Organism: Corynebacterium mycetoides. Proteins placed by automatic annotation (unreviewed entries).

Sub-pathway: (S)-tetrahydrodipicolinate from L-aspartate
Step 1 of 4: aspartate kinase (EC 2.7.2.4). Genes: SAMN04488535_1736 (A0A1G9Q382)
  L-aspartate + ATP = 4-phospho-L-aspartate + ADP [RHEA:23776]
Step 2 of 4: aspartate-semialdehyde dehydrogenase (EC 1.2.1.11). Genes: asd (SAMN04488535_1737, A0A1G9Q3E4)
  L-aspartate 4-semialdehyde + phosphate + NADP(+) = 4-phospho-L-aspartate + NADPH + H(+) [RHEA:24284]
Step 3 of 4: 4-hydroxy-tetrahydrodipicolinate synthase (EC 4.3.3.7). Genes: dapA (SAMN04488535_0783, A0A1G9MX91)
  L-aspartate 4-semialdehyde + pyruvate = (2S,4S)-4-hydroxy-2,3,4,5-tetrahydrodipicolinate + H2O + H(+) [RHEA:34171]
Step 4 of 4: 4-hydroxy-tetrahydrodipicolinate reductase (EC 1.17.1.8). Genes: dapB (SAMN04488535_0785, A0A1G9MXP5)
  (S)-2,3,4,5-tetrahydrodipicolinate + NAD(+) + H2O = (2S,4S)-4-hydroxy-2,3,4,5-tetrahydrodipicolinate + NADH + H(+) [RHEA:35323]
  (S)-2,3,4,5-tetrahydrodipicolinate + NADP(+) + H2O = (2S,4S)-4-hydroxy-2,3,4,5-tetrahydrodipicolinate + NADPH + H(+) [RHEA:35331]

Sub-pathway: LL-2,6-diaminopimelate from (S)-tetrahydrodipicolinate (succinylase route)
Step 1 of 3: 2,3,4,5-tetrahydropyridine-2,6-dicarboxylate N-succinyltransferase (EC 2.3.1.117). Genes: dapD (SAMN04488535_0279, A0A1G9LRF8)
  (S)-2,3,4,5-tetrahydrodipicolinate + succinyl-CoA + H2O = (S)-2-succinylamino-6-oxoheptanedioate + CoA [RHEA:17325]

Sub-pathway: DL-2,6-diaminopimelate from LL-2,6-diaminopimelate
Step 1 of 1: diaminopimelate epimerase (EC 5.1.1.7). Genes: dapF (SAMN04488535_0749, A0A1G9MVX6)
  (2S,6S)-2,6-diaminopimelate = meso-2,6-diaminopimelate [RHEA:15393]

Sub-pathway: L-lysine from DL-2,6-diaminopimelate
Step 1 of 1: diaminopimelate decarboxylase (EC 4.1.1.20). Genes: lysA (SAMN04488535_0328, A0A1G9LWG9)
  meso-2,6-diaminopimelate + H(+) = L-lysine + CO2 [RHEA:15101]

Pathway: L-lysine biosynthesis via DAP pathway (amino-acid biosynthesis) in Corynebacterium mycetoides.
